Menaquinone biosynthesis in Amycolatopsis eburnea

Class: Quinol/quinone metabolism. Proteins placed by automatic annotation (unreviewed entries).

Sub-pathway: menaquinol from 1,4-dihydroxy-2-naphthoate
Step 1 of 2: 1,4-dihydroxy-2-naphthoate polyprenyltransferase (EC 2.5.1.74). Genes: menA (EIY87_19570, A0A3R9DZT1)
  an all-trans-polyprenyl diphosphate + 1,4-dihydroxy-2-naphthoate + H(+) = a 2-demethylmenaquinol + CO2 + diphosphate [RHEA:26478]
Step 2 of 2: demethylmenaquinone methyltransferase (EC 2.1.1.163). Genes: menG (EIY87_19515, A0A427T9L0)
  a 2-demethylmenaquinol + S-adenosyl-L-methionine = a menaquinol + S-adenosyl-L-homocysteine + H(+) [RHEA:42640]

Not placed at a step:
Member: o-succinylbenzoate synthase (EC 4.2.1.113). Genes: menC (EIY87_13515, A0A3R9ESF8)
  (1R,6R)-6-hydroxy-2-succinyl-cyclohexa-2,4-diene-1-carboxylate = 2-succinylbenzoate + H2O [RHEA:10196]
Member: 2-succinyl-5-enolpyruvyl-6-hydroxy-3-cyclohexene-1-carboxylic-acid synthase (EC 2.2.1.9). Genes: menD (EIY87_19555, A0A3R9F6J3)
  isochorismate + 2-oxoglutarate + H(+) = 5-enolpyruvoyl-6-hydroxy-2-succinyl-cyclohex-3-ene-1-carboxylate + CO2 [RHEA:25593]
Member: 1,4-dihydroxy-2-naphthoyl-CoA synthase (EC 4.1.3.36). Genes: menB (EIY87_19560, A0A427T9K5)
  2-succinylbenzoyl-CoA + H(+) = 1,4-dihydroxy-2-naphthoyl-CoA + H2O [RHEA:26562]
Other members. Genes: menC (EIY87_25815, A0A3R9DFE5), menC (EIY87_39365, A0A427SWX1)
